EMBL GEMs Ideonella sakaiensis 201 F6: 4 hydroxyphenylacetate catabolism
Organism: Ideonella sakaiensis 201 F6
4 reactions and 2 genes.
The model file names no subsystems; reactions are grouped by the subsystem or pathway that their identifiers have in BiGG, VMH, KEGG or MetaCyc, so a group may be only a fragment of its pathway.

1. 4 hydroxyphenylacetate 3 monooxygenase FADH2, EC 1.14.14.9
   FADH2 + O2 + 4-Hydroxyphenylacetate => FAD + H2O + 3-4-Dihydroxyphenylacetate  (cytosol)

2. 3 4 dihydroxyphenylacetate 2 3 dioxygenase, EC 1.13.11.15
   O2 + 3-4-Dihydroxyphenylacetate => H+ + 2-Hydroxy-5-carboxymethylmuconate-Semialdehyde  (cytosol)

3. 4 carboxy 2 hydroxymuconate 6 semialdehyde dehydrogenase, EC 1.2.1.60
   H2O + NAD+ + 2-Hydroxy-5-carboxymethylmuconate-Semialdehyde => 2 H+ + NADH + 5-Carboxymethyl-2-hydroxymuconate  (cytosol)

4. 5 carboxy 2 oxohept 3 enedioate decarboxylation
   H+ + 5-Carboxy-2-oxohept-3-enedioate => CO2 + 2-Hydroxyhepta-2-4-dienedioate  (cytosol)
   Genes: WP_054017862.1 or WP_054021509.1

Genes: WP_054017862.1, WP_054021509.1